Protein modification > cysteine disulfide formation > chloroplast > protein disulfide isomerase (SCO2/CYO1)
Aegilops tauschii, MapMan bin assignment (PLAZA 5.0)

Identifier: 18.12.2.3
Parent bin: Protein modification > cysteine disulfide formation > chloroplast

Genes assigned to this bin (1):
- AET5Gv20569800
